DNA replication in Paracoccus sulfuroxidans

Class: Genetic information processing. Proteins placed by automatic annotation (unreviewed entries).

Member: ribonucleoside-diphosphate reductase (EC 1.17.4.1). Genes: IQ24_00736 (A0A562NXI8), IQ24_00737 (A0A562NXJ5)
  a 2'-deoxyribonucleoside 5'-diphosphate + [thioredoxin]-disulfide + H2O = a ribonucleoside 5'-diphosphate + [thioredoxin]-dithiol [RHEA:23252]
